AMP biosynthesis via salvage pathway in Metarhizium hybridum

Class: Purine metabolism. Proteins placed by automatic annotation (unreviewed entries).

Sub-pathway: AMP from adenosine
Step 1 of 1: adenosine kinase (EC 2.7.1.20). Genes: MAN_03375 (A0A0B4GJQ2)
  adenosine + ATP = AMP + ADP + H(+) [RHEA:20824]
